Organism: Lacibacter sediminis S13-6-22, genome GCF_014168535.1 (Bacteroidota); 14 of 14 orthologous groups of one pathway present.

- GlnS, Glutamyl-tRNA synthetase (COG0008; EC 6.1.1.17): H4075_RS02735 (WP_182803920.1, 504 aa), H4075_RS09765 (WP_182806328.1, 553 aa)
- HemA, Glutamyl-tRNA reductase (COG0373; EC 1.2.1.70): H4075_RS18680 (WP_182802339.1, 411 aa)
- HemL, Glutamate-1-semialdehyde aminotransferase (COG0001; EC 5.4.3.8): H4075_RS18710 (WP_182802344.1, 427 aa)
- HemB, Delta-aminolevulinic acid dehydratase (porphobilinogen synthase) (COG0113; EC 4.2.1.24): H4075_RS18705 (WP_182802343.1, 325 aa)
- HemC, Porphobilinogen deaminase (COG0181; EC 2.5.1.61): H4075_RS18685 (WP_255460232.1, 322 aa)
- HemD, Uroporphyrinogen-III synthase (COG1587; EC 4.2.1.75): H4075_RS18030 (WP_182802214.1, 256 aa), H4075_RS18690 (WP_182802340.1, 237 aa)
- HemE, Uroporphyrinogen-III decarboxylase (COG0407; EC 4.1.1.37): H4075_RS18695 (WP_182802341.1, 343 aa)
- HemF, Coproporphyrinogen III oxidase, oxygen-dependent (COG0408; EC 1.3.3.3): H4075_RS18700 (WP_182802342.1, 321 aa)
- HemN, Coproporphyrinogen III oxidase, SAM-dependent (COG0635; EC 1.3.98.3): H4075_RS18045 (WP_182802217.1, 376 aa), H4075_RS18655 (WP_182802334.1, 454 aa)
- FldA, Protoporphyrinogen IX dehydrogenase (menaquionone) (COG0716; EC 1.3.5.3): H4075_RS08540 (WP_182805929.1, 206 aa)
- HemY, Protoporphyrinogen IX oxidase (COG1232; EC 1.3.3.4): H4075_RS20015 (WP_182802586.1, 533 aa)
- HemJ, Protoporphyrinogen oxidase HemJ (COG1981; EC 1.3.99.-): H4075_RS18665 (WP_182802336.1, 180 aa)
- HemH, Protoheme ferro-lyase (ferrochelatase) (COG0276; EC 4.99.1.1): H4075_RS18675 (WP_182802338.1, 350 aa)
- CysG2, Siroheme synthase (precorrin-2 oxidase/ferrochelatase domain) (COG1648; EC 1.3.1.76): H4075_RS06065 (WP_182805097.1, 495 aa)

Pathway or system: Heme biosynthesis.
